Organism: Arabidopsis thaliana
Source: MapMan bin assignment (MapMan store resource 532)

Subgroup 1 (5):
MBD4, MBD3, MBD1, MBD02, MBD12

Subgroup 2 (2):
- MBD5 (methyl-CPG-binding domain protein 5)
- MBD6 (methyl-CPG-binding domain 6)

Subgroup 3 (2):
MBD10, MBD11

MapMan bin: Chromatin organisation > DNA methylation > cytosine methylation reader activities
Identifier: 12.5.4
Parent bin: Chromatin organisation > DNA methylation
Child terms with annotated genes: Chromatin organisation > DNA methylation > cytosine methylation reader activities > methylation reader (MBD1-4/12) (5); Chromatin organisation > DNA methylation > cytosine methylation reader activities > methylation reader (MBD5-6) (2); Chromatin organisation > DNA methylation > cytosine methylation reader activities > methylation reader (MBD10-11) (2)
